CDP-diacylglycerol biosynthesis II

Organism: Daucus carota subsp. Sativus
Source: CarrotCyc enzyme list, placed on PMN pathways by enzyme name (computationally predicted pathway/genome database)

Steps:
1. glycerone phosphate + NAD(P)H + H+ => sn-glycerol 3-phosphate + NAD(P)+ (EC 1.1.1.94; GLYC3PDEHYDROGBIOSYN-RXN)
   no enzyme is linked to this step in the database
2. an acyl-[acyl-carrier protein] + sn-glycerol 3-phosphate => a 2-lysophosphatidate + a soluble [acyl-carrier protein] (EC 2.3.1.15; RXN-10462)
   enzyme: acyl-acp:sn-glycerol-3-phosphate 1-O-acyltransferase, encoded by DCAR_026580, DCAR_018720, DCAR_007117, DCAR_007118, DCAR_007121, DCAR_008221, DCAR_013970, DCAR_015672, DCAR_031071, DCAR_012329, DCAR_004271, DCAR_002880, DCAR_012328, DCAR_012327, DCAR_011721, DCAR_024029, DCAR_021315, DCAR_012326, DCAR_021378
3. a 2-lysophosphatidate + an acyl-[acyl-carrier protein] => a phosphatidate + a soluble [acyl-carrier protein] (EC 2.3.1.51; 1-ACYLGLYCEROL-3-P-ACYLTRANSFER-RXN)
   no enzyme is linked to this step in the database
4. CTP + a phosphatidate + H+ => a CDP-diacylglycerol + diphosphate (EC 2.7.7.41; CDPDIGLYSYN-RXN)
   enzyme: CTP:phosphatidate cytidyltransferase, encoded by DCAR_004881, DCAR_015887, DCAR_003756, DCAR_022588, DCAR_027847

Genes (24): DCAR_026580, DCAR_018720, DCAR_007117, DCAR_007118, DCAR_007121, DCAR_008221, DCAR_013970, DCAR_015672, DCAR_031071, DCAR_012329, DCAR_004271, DCAR_002880, DCAR_012328, DCAR_012327, DCAR_011721, DCAR_024029, DCAR_021315, DCAR_012326, DCAR_021378, DCAR_004881, DCAR_015887, DCAR_003756, DCAR_022588, DCAR_027847

Identifier: PWY0-1319
Pathway class: CDP-diacylglycerol Biosynthesis
Part of: phosphatidylglycerol biosynthesis I (plastidic)
Linked pathways: glycerone phosphate -> glycolysis I (from glucose 6-phosphate); a CDP-diacylglycerol -> cardiolipin biosynthesis I -> phosphatidylserine and phosphatidylethanolamine biosynthesis I
Evidence in the reference record: experimental

Summary (from the reference record of this pathway):
This pathway occurs in the plastid. It supplies CDP-diacylglycerol for phosphatidylglycerol biosynthesis. Plastid envelop and thylakoid membranes are predominated by glycolipids. Phosphatidylglycerol is the the only phospholipid found in chloroplast thylakoids, and is critical for the structural and functional integrity of the thylakoid membranes. Note that this pathway is different from CDP-diacylglycerol biosynthesis I. For the two acyl transfer reactions, the acyl donors are acyl-ACP, not acyl-CoA. In this pathway, phosphatidylglycerol is assembled de novo from the newly synthesized fatty acids (acyl-ACPs) within the plastid. It is also referred as the prokaryotic pathway. In Arabidopsis, this pathway accounts for about 85% of phosphatidylglycerol in the plastid.
